# Pentose and glucuronate interconversions - Saliniradius amylolyticus
KEGG pathway salh00040
Organism: Saliniradius amylolyticus (Prokaryotes > Bacteria > other Gammaproteobacteria > Saliniradius)
Genes are placed on KEGG's reference pathway by orthology. The organism may not use every step.
Class: Metabolism > Carbohydrate metabolism

[Reactions]
- UDP-glucose <=> UDP-glucuronate. UDP-glucose + H2O + 2 NAD+ <=> UDP-glucuronate + 2 NADH + 2 H+ (R00286, EC 1.1.1.22). Catalysed by UDPglucose 6-dehydrogenase: ugdH (HMF8227_00754).
- D-Glucose 1-phosphate => UDP-glucose. UTP + D-Glucose 1-phosphate <=> Diphosphate + UDP-glucose (R00289, EC 2.7.7.9). Catalysed by UTP--glucose-1-phosphate uridylyltransferase: ugp2 (HMF8227_00737), HMF8227_00755.
- 5-Dehydro-4-deoxy-D-glucuronate <=> (4S)-4,6-Dihydroxy-2,5-dioxohexanoate (R04383, EC 5.3.1.17). Catalysed by 4-deoxy-L-threo-5-hexosulose-uronate ketol-isomerase: kduI (HMF8227_02584).
- 2-Dehydro-3-deoxy-D-gluconate <=> (4S)-4,6-Dihydroxy-2,5-dioxohexanoate. 2-Dehydro-3-deoxy-D-gluconate + NAD+ <=> (4S)-4,6-Dihydroxy-2,5-dioxohexanoate + NADH + H+ (R01542, EC 1.1.1.127). Catalysed by 2-dehydro-3-deoxy-D-gluconate 5-dehydrogenase: HMF8227_02585.
- D-Ribulose 5-phosphate <=> D-Xylulose 5-phosphate (R01529, EC 5.1.3.1). Catalysed by ribulose-phosphate 3-epimerase: HMF8227_02742.
